Ascorbate and aldarate metabolism in Methylobacterium sp. 4-46
Subsystem of KBase model GCF_000019365.1, a genome-scale metabolic model of Methylobacterium sp. 4-46. It holds 5 reactions and 3 genes.
The model file names no subsystems; reactions are grouped by the subsystem or pathway that their identifiers have in BiGG, VMH, KEGG or MetaCyc, so a group may be only a fragment of its pathway.

reaction | equation | compartment | EC | gene rule | PMID
rxn03887_c0: galactarate hydro-lyase (5-dehydro-4-deoxy-D-glucarate-forming) | D-Mucic acid → H2O + 5-Dehydro-4-deoxy-D-glucarate | cytosol | 4.2.1.42 | M446_RS15640 | -
rxn01990_c0: 5-Dehydro-4-deoxy-D-glucarate tartronate-semialdehyde-lyase | 5-Dehydro-4-deoxy-D-glucarate ⇌ Pyruvate + Tartronate semialdehyde | cytosol | 4.1.2.20 | M446_RS23470 | -
rxn02346_c0: rxn02346 | Pyruvate + Tartronate semialdehyde ⇌ 2-Dehydro-3-deoxy-D-glucarate | cytosol | 4.1.2.20 | M446_RS23470 | -
rxn07845_c0: D-glucarate hydro-lyase | D-Glucarate → H2O + 2-Dehydro-3-deoxy-D-glucarate | cytosol | 4.2.1.40 | M446_RS30015 | -
rxn01989_c0: D-Glucarate hydro-lyase | D-Glucarate → H2O + 5-Dehydro-4-deoxy-D-glucarate | cytosol | 4.2.1.40 | M446_RS30015 | -

Genes: M446_RS15640, M446_RS30015, M446_RS23470